A KEGG organism pathway
Organism: Paenarthrobacter sp. GOM3 (Prokaryotes > Bacteria > Actinomycetota > Paenarthrobacter)
Projected from a reference pathway through KEGG orthologs, so not all of it need apply to this organism.

Interactions and regulation (reference wiring, genes placed by orthology)
Orthophosphate is linked to the complex of pstB + pstA + pstC + pstS (relation type not given).
Teichoic acid is linked to the complex of IRJ34_15775 [tagH] + IRJ34_15780 [tagG] (relation type not given).
Alkanesulfonate is linked to the complex of IRJ34_15500 [ssuB] + IRJ34_15495 [ssuC] + IRJ34_15505 [ssuA] (relation type not given).
Lipo-oligosaccharide is linked to the complex of IRJ34_05960 [nodI] + IRJ34_05965 [nodJ]/IRJ34_05970 [nodJ] (relation type not given).
Hemine is linked to the complex of IRJ34_20670 [hrtA] + IRJ34_20665 [hrtB] (relation type not given).
Fe3+ is linked to the complex of IRJ34_03385 [afuC] + IRJ34_03390 [afuB] + IRJ34_03395 [afuA] (relation type not given).
Molybdate is linked to the complex of IRJ34_17510 [modC] + IRJ34_17515 [modB] + modA (relation type not given).
L-Cystine is linked to the complex of IRJ34_04880 [tcyC] + IRJ34_04885 [tcyB] + IRJ34_04890 [tcyA] (relation type not given).
L-Glutamate is linked to the complex of IRJ34_13960 [gluA] + IRJ34_13975 [gluD] + IRJ34_13970 [gluC] + IRJ34_13965 [gluB] (relation type not given).
Maltose/Maltodextrin is linked to ugpC (relation type not given).
Betaine/Choline/L-Proline is linked to the complex of IRJ34_14150 [opuA]/IRJ34_19110 [opuA] + IRJ34_14140 [opuBD] group (IRJ34_14140 [opuBD], IRJ34_14145 [opuBD], IRJ34_19100 [opuBD], IRJ34_19105 [opuBD]) + IRJ34_14135 [opuC]/IRJ34_19095 [opuC] (relation type not given).
Galactose oligosaccharide/Cyclomaltodextrin/Maltodextrin is linked to ugpC (relation type not given).
L-Valine/L-Leucine/L-Isoleucine is linked to the complex of IRJ34_06165 [livF] + IRJ34_06170 [livG] + IRJ34_06175 [livM] + IRJ34_06180 [livH] + IRJ34_06160 [livK] (relation type not given).
Melibiose/Raffinose/Isomaltotriose is linked to the complex of ugpC + IRJ34_01865 [msmG] group (IRJ34_01865 [msmG], IRJ34_04325 [msmG], IRJ34_07700 [msmG], IRJ34_15080 [msmG]) + IRJ34_01860 [msmF] group (IRJ34_01860 [msmF], IRJ34_04330 [msmF], IRJ34_07705 [msmF], IRJ34_15085 [msmF]) + IRJ34_01855 [msmE] group (IRJ34_01855 [msmE], IRJ34_04335 [msmE], IRJ34_07710 [msmE], IRJ34_15090 [msmE]) (relation type not given).
Mannitol/D-Sorbitol is linked to ugpC (relation type not given).
D-Methionine is linked to the complex of IRJ34_16915 [metN] + IRJ34_16910 [metI] + IRJ34_16920 [metQ] (relation type not given).
Sucrose/Maltose/alpha,alpha-Trehalose is linked to the complex of IRJ34_01920 [aglE] + ugpC + IRJ34_01930 [aglG] + IRJ34_01925 [aglF] (relation type not given).
Aldotetraouronic acid is linked to the complex of IRJ34_06940 [lplC]/IRJ34_16210 [lplC] + IRJ34_06935 [lplB]/IRJ34_16215 [lplB] + IRJ34_06945 [lplA]/IRJ34_16220 [lplA] (relation type not given).
Oligopeptide is linked to the complex of IRJ34_14045 [oppF] + IRJ34_14050 [oppC] + IRJ34_14055 [oppB] + IRJ34_14060 [oppA] (relation type not given).
Dipeptide/Heme/5-Aminolevulinate is linked to IRJ34_03710 [dppC] (relation type not given).
alpha,alpha-Trehalose/Maltose is linked to the complex of IRJ34_17310 [thuG] + IRJ34_17315 [thuF] + IRJ34_17320 [thuE] (relation type not given).
N-Acetyl-D-glucosamine is linked to the complex of IRJ34_02615 [ngcG] + IRJ34_02610 [ngcF] + ngcE (relation type not given).
Glutathione is linked to the complex of IRJ34_19270 [gsiA] + IRJ34_19275 [gsiD] + IRJ34_19280 [gsiC] + IRJ34_19265 [gsiB] (relation type not given).
Cellobiose is linked to ugpC (relation type not given).
alpha-1,5-L-Arabinobiose/alpha-1,5-L-Arabinotriose/alpha-1,5-L-Arabinotetraose is linked to ugpC (relation type not given).
Chitobiose is linked to the complex of IRJ34_20265 [dasC] + IRJ34_20270 [dasB] + IRJ34_20275 [dasA] + ugpC (relation type not given).
Coelichelin/Fe-enterobactin is linked to the complex of IRJ34_18720 [fagD] + IRJ34_18715 [fepD] + IRJ34_18705 [fepC] + IRJ34_18710 [fepG] (relation type not given).
D-Glucose/D-Mannose is linked to ugpC (relation type not given).
Adenosine/Inosine/Uridine is linked to the complex of IRJ34_06070 [bmpA]/IRJ34_09680 [bmpA] + IRJ34_06085 [nupC]/IRJ34_09665 [nupC] + IRJ34_06075 [nupA]/IRJ34_09675 [nupA] + IRJ34_06080 [nupB]/IRJ34_09670 [nupB] (relation type not given).
AI-2/D-Ribose/D-Xylose is linked to the complex of IRJ34_10065 [rbsA]/IRJ34_10725 [rbsA] + IRJ34_10060 [rbsC] + IRJ34_10070 [rbsB] (relation type not given).
Biotin is linked to the complex of IRJ34_10675 [bioN] + IRJ34_10680 [bioM] + IRJ34_10685 [bioY] (relation type not given).
Biotin is linked to the complex of IRJ34_18165 [ecfT] + IRJ34_10685 [bioY] (relation type not given).
sn-Glycerol 3-phosphate is linked to the complex of IRJ34_14655 [ugpE] + IRJ34_14650 [ugpA] + IRJ34_14660 [ugpB] (relation type not given).

Genes
IRJ34_15505: ABC transporter substrate-binding protein [K15553]
IRJ34_15495: ABC transporter permease [K15554]
IRJ34_15500: ABC transporter ATP-binding protein [K15555; EC 7.6.2.14]
modA (IRJ34_17520): (GenBank) molybdate ABC transporter substrate-binding protein [K02020]
IRJ34_17515: ABC transporter permease [K02018]
IRJ34_17510: ATP-binding cassette domain-containing protein [K02017; EC 7.3.2.5]
IRJ34_03395: iron ABC transporter substrate-binding protein [K02012]
IRJ34_03390: iron ABC transporter permease [K02011]
IRJ34_03385: ABC transporter ATP-binding protein [K02010; EC 7.2.2.7]
IRJ34_14135: ABC transporter substrate-binding protein [K05845]
IRJ34_19095: ABC transporter substrate-binding protein [K05845]
IRJ34_14140: ABC transporter permease [K05846]
IRJ34_14145: ABC transporter permease [K05846]
IRJ34_19100: ABC transporter permease subunit [K05846]
IRJ34_19105: ABC transporter permease [K05846]
IRJ34_14150: ATP-binding cassette domain-containing protein [K05847; EC 7.6.2.9]
IRJ34_19110: ATP-binding cassette domain-containing protein [K05847; EC 7.6.2.9]
ugpC (IRJ34_04210): (GenBank) sn-glycerol-3-phosphate ABC transporter ATP-binding protein UgpC [K10112; EC 7.5.2.-]
IRJ34_01855: extracellular solute-binding protein [K10117]
IRJ34_04335: extracellular solute-binding protein [K10117]
IRJ34_07710: extracellular solute-binding protein [K10117]
IRJ34_15090: extracellular solute-binding protein [K10117]
IRJ34_01860: sugar ABC transporter permease [K10118]
IRJ34_04330: sugar ABC transporter permease [K10118]
IRJ34_07705: sugar ABC transporter permease [K10118]
IRJ34_15085: sugar ABC transporter permease [K10118]
IRJ34_01865: carbohydrate ABC transporter permease [K10119]
IRJ34_04325: carbohydrate ABC transporter permease [K10119]
IRJ34_07700: carbohydrate ABC transporter permease [K10119]
IRJ34_15080: carbohydrate ABC transporter permease [K10119]
IRJ34_01920: extracellular solute-binding protein [K10232]
IRJ34_01925: sugar ABC transporter permease [K10233]
IRJ34_01930: carbohydrate ABC transporter permease [K10234]
IRJ34_06945: sugar ABC transporter substrate-binding protein [K17318]
IRJ34_16220: extracellular solute-binding protein [K17318]
IRJ34_06935: ABC transporter permease subunit [K17319]
IRJ34_16215: ABC transporter permease subunit [K17319]
IRJ34_06940: carbohydrate ABC transporter permease [K17320]
IRJ34_16210: carbohydrate ABC transporter permease [K17320]
IRJ34_17320: ABC transporter substrate-binding protein [K10236]
IRJ34_17315: sugar ABC transporter permease [K10237]
IRJ34_17310: carbohydrate ABC transporter permease [K10238]
ngcE (IRJ34_02605): (GenBank) N-acetylglucosamine/diacetylchitobiose ABC transporter substrate-binding protein [K10200]
IRJ34_02610: sugar ABC transporter permease [K10201]
IRJ34_02615: carbohydrate ABC transporter permease [K10202]
IRJ34_20275: extracellular solute-binding protein [K17329]
IRJ34_20270: sugar ABC transporter permease [K17330]
IRJ34_20265: carbohydrate ABC transporter permease [K17331]
chvE (IRJ34_02325): (GenBank) multiple monosaccharide ABC transporter substrate-binding protein [K10546]
IRJ34_05855: sugar-binding protein [K10546]
mmsB (IRJ34_02335): (GenBank) multiple monosaccharide ABC transporter permease [K10547]
mmsB (IRJ34_05860): (GenBank) multiple monosaccharide ABC transporter permease [K10547]
mmsA (IRJ34_02330): (GenBank) multiple monosaccharide ABC transporter ATP-binding protein [K10548; EC 7.5.2.-]
mmsA (IRJ34_05865): (GenBank) multiple monosaccharide ABC transporter ATP-binding protein [K10548; EC 7.5.2.-]
IRJ34_06070: BMP family ABC transporter substrate-binding protein [K07335]
IRJ34_09680: BMP family ABC transporter substrate-binding protein [K07335]
IRJ34_06080: ABC transporter permease [K23535]
IRJ34_09670: ABC transporter permease [K23535]
IRJ34_06085: ABC transporter permease [K23536]
IRJ34_09665: ABC transporter permease [K23536]
IRJ34_06075: ABC transporter ATP-binding protein [K23537]
IRJ34_09675: ATP-binding cassette domain-containing protein [K23537]
IRJ34_10070: substrate-binding domain-containing protein [K10439]
IRJ34_10060: ABC transporter permease [K10440]
IRJ34_10065: sugar ABC transporter ATP-binding protein [K10441; EC 7.5.2.7]
IRJ34_10725: sugar ABC transporter ATP-binding protein [K10441; EC 7.5.2.7]
IRJ34_14660: ABC transporter substrate-binding protein [K05813]
IRJ34_14650: sugar ABC transporter permease [K05814]
IRJ34_14655: carbohydrate ABC transporter permease [K05815]
pstS (IRJ34_00870): (GenBank) phosphate ABC transporter substrate-binding protein PstS [K02040]
pstC (IRJ34_00875): (GenBank) phosphate ABC transporter permease subunit PstC [K02037]
pstA (IRJ34_00880): (GenBank) phosphate ABC transporter permease PstA [K02038]
pstB (IRJ34_00885): (GenBank) phosphate ABC transporter ATP-binding protein PstB [K02036; EC 7.3.2.1]
IRJ34_13965: glutamate ABC transporter substrate-binding protein [K10005]
IRJ34_13970: amino acid ABC transporter permease [K10006]
IRJ34_13975: amino acid ABC transporter permease [K10007]
IRJ34_13960: amino acid ABC transporter ATP-binding protein [K10008; EC 7.4.2.1]
IRJ34_04890: amino acid ABC transporter substrate-binding protein [K02424]
IRJ34_04885: amino acid ABC transporter permease [K10009]
IRJ34_04880: amino acid ABC transporter ATP-binding protein [K10010; EC 7.4.2.1]
IRJ34_06160: ABC transporter substrate-binding protein [K01999]
IRJ34_06180: branched-chain amino acid ABC transporter permease [K01997]
IRJ34_06175: branched-chain amino acid ABC transporter permease [K01998]
IRJ34_06170: ABC transporter ATP-binding protein [K01995]
IRJ34_06165: ABC transporter ATP-binding protein [K01996]
IRJ34_16920: MetQ/NlpA family ABC transporter substrate-binding protein [K02073]
IRJ34_16910: methionine ABC transporter permease [K02072]
IRJ34_16915: methionine ABC transporter ATP-binding protein [K02071]
IRJ34_14060: ABC transporter substrate-binding protein [K15580]
IRJ34_14055: ABC transporter permease [K15581]
IRJ34_14050: ABC transporter permease [K15582]
IRJ34_14045: ABC transporter ATP-binding protein [K10823, K15583]
IRJ34_03710: ABC transporter permease [K12370]
IRJ34_19265: ABC transporter family substrate-binding protein [K13889]
IRJ34_19280: ABC transporter permease [K13890]
IRJ34_19275: ABC transporter permease [K13891]
IRJ34_19270: ABC transporter ATP-binding protein [K13892]
IRJ34_18720: iron-siderophore ABC transporter substrate-binding protein [K25286]
IRJ34_18715: iron chelate uptake ABC transporter family permease subunit [K23186]
IRJ34_18710: iron chelate uptake ABC transporter family permease subunit [K23187]
IRJ34_18705: ABC transporter ATP-binding protein [K23188; EC 7.2.2.17, 7.2.2.-]
IRJ34_10685: biotin transporter BioY [K03523]
IRJ34_10675: energy-coupling factor transporter transmembrane component T [K16783]
IRJ34_10680: ABC transporter ATP-binding protein [K16784; EC 7.6.2.-]
IRJ34_18165: energy-coupling factor transporter transmembrane component T [K16785]
IRJ34_15780: ABC transporter permease [K09692]
IRJ34_15775: ABC transporter ATP-binding protein [K09693; EC 7.5.2.4]
IRJ34_05965: ABC transporter permease [K09694]
IRJ34_05970: ABC transporter permease [K09694]
IRJ34_05960: ATP-binding cassette domain-containing protein [K09695]
IRJ34_20665: ABC transporter permease [K09813]
IRJ34_20670: ABC transporter ATP-binding protein [K09814; EC 7.6.2.-]
ftsX (IRJ34_13300): (GenBank) permease-like cell division protein FtsX [K09811]
ftsE (IRJ34_13305): (GenBank) cell division ATP-binding protein FtsE [K09812]
IRJ34_05180: ABC transporter ATP-binding protein [K18887]
IRJ34_17000: ABC transporter ATP-binding protein [K18887]
IRJ34_05185: ABC transporter ATP-binding protein [K18888]
IRJ34_16995: ABC transporter ATP-binding protein [K18888]
cydD (IRJ34_08860): (GenBank) thiol reductant ABC exporter subunit CydD [K16014]
IRJ34_10610: ATP-binding cassette domain-containing protein [K05685; EC 7.6.2.-]
IRJ34_16045: ABC-F family ATP-binding cassette domain-containing protein [K18230]

Compounds on the reference map, across all species
Orthophosphate; L-Glutamate; D-Glucose; Heme; Manganese; Glycine; Zinc cation; L-Alanine; L-Lysine; L-Aspartate; Glutathione; Sulfate; L-Arginine; L-Glutamine; L-Serine; Copper; L-Ornithine; L-Phenylalanine; Urea; Nitrite; Sucrose; sn-Glycerol 3-phosphate; D-Fructose; Oligopeptide; Dipeptide; Choline; Glycerol; Biotin; D-Ribose; L-Leucine; Putrescine; L-Histidine; myo-Inositol; N-Acetyl-D-glucosamine; L-Proline; L-Amino acid; D-Mannose; Cobalt ion; D-Xylose; L-Valine; Cellobiose; L-Threonine; Maltose; Adenosine; Lactose; Nitrate; Taurine; Riboflavin; L-Arabinose; HCO3-; Nickel; Inosine; Uridine; Spermidine; Thiosulfate; Deoxyguanosine; D-Galacturonate; Lipopolysaccharide; Thiamine; Xylitol; Guanosine; Mannitol; L-Isoleucine; 5-Aminolevulinate; Pectate; Cytidine; Carnitine; L-Cystine; Raffinose; Erythritol; Deoxyuridine; Deoxyadenosine; Betaine; D-Sorbitol; D-Methionine; Phospholipid; Deoxycytidine; Choline sulfate; Cyclomaltodextrin; alpha,alpha-Trehalose; Orthophosphoric monoester; Hydroxyproline; Inositol 1-phosphate; 4-Trimethylammoniobutanoate; 4-Amino-5-hydroxymethyl-2-methylpyrimidine; Sodium cation; Cyanate; D-Allose; Phthalate; Xylobiose; Bacitracin; Chitobiose; Nopaline; D-Rhamnose; Xanthosine; Lipoprotein; Maltotriose; Maltodextrin; Oleandomycin; Isomaltotriose; Digalacturonate; 2-Aminoethylphosphonate; Galactose oligosaccharide; Methyl beta-D-galactoside; (E)-4-(Trimethylammonio)but-2-enoate; Octopine; Ciprofloxacin; Melibiose; Deoxyinosine; Vitamin B12; Fe(III)hydroxamate; Fe(III)dicitrate; Fe-enterobactin; Molybdate; Norfloxacin; Capsular polysaccharide; Lipo-oligosaccharide; Teichoic acid; Hemine; Sparfloxacin; Moxifloxacin; Polymyxin B; Colistin sulfate; Fe2+; Fe3+; Alkanesulfonate; Coelichelin; AI-2; Mannopine; Nickel(2+); N-Formyl-4-amino-5-aminomethyl-2-methylpyrimidine; alpha-1,5-L-Arabinobiose; alpha-1,5-L-Arabinotriose; alpha-1,5-L-Arabinotetraose; Aldotetraouronic acid; Tungstate; D-Galactofuranose; S-Methyl-L-cysteine; Maltotetraose

Name of this pathway: ABC transporters - Paenarthrobacter sp. GOM3
KEGG pathway pago02010
Class: Environmental Information Processing > Membrane transport

The ATP-binding cassette (ABC) transporters form one of the largest known protein families, and are widespread in bacteria, archaea, and eukaryotes. They couple ATP hydrolysis to active transport of a wide variety of substrates such as ions, sugars, lipids, sterols, peptides, proteins, and drugs. The structure of a prokaryotic ABC transporter usually consists of three components; typically two integral membrane proteins each having six transmembrane segments, two peripheral proteins that bind and hydrolyze ATP, and a periplasmic (or lipoprotein) substrate-binding protein. Many of the genes for the three components form operons as in fact observed in many bacterial and archaeal genomes. On the other hand, in a typical eukaryotic ABC transporter, the membrane spanning protein and the ATP-binding protein are fused, forming a multi-domain protein with the membrane-spanning domain (MSD) and the nucleotide-binding domain (NBD).
